Biotin biosynthesis in Sphingobacterium lactis DSM 22361

Genome GCF_011046555.1 (Bacteroidota); 6 of 8 orthologous groups present.

- UbiE, Ubiquinone/menaquinone biosynthesis C-methylase UbiE/MenG (COG2226): G6N79_RS07690 (WP_103907080.1, 245 aa), G6N79_RS10200 (WP_103907223.1, 269 aa), G6N79_RS10245 (WP_103907232.1, 250 aa), G6N79_RS10365 (WP_103907253.1, 239 aa), G6N79_RS11820 (WP_103906348.1, 251 aa)
- BioF, 7-keto-8-aminopelargonate synthetase (COG0156; EC 2.3.1.47): G6N79_RS02765 (WP_103906468.1, 396 aa), G6N79_RS03910 (WP_103906673.1, 351 aa), G6N79_RS06795 (WP_103906919.1, 402 aa), G6N79_RS10150 (WP_200818824.1, 365 aa)
- BioA, Adenosylmethionine-8-amino-7-oxononanoate aminotransferase (COG0161; EC 2.6.1.62): G6N79_RS10165 (WP_103907216.1, 423 aa)
- BioD, Dethiobiotin synthetase (COG0132; EC 6.3.3.3): G6N79_RS10155 (WP_234993240.1, 214 aa)
- BioB, Biotin synthase (COG0502; EC 2.8.1.6): G6N79_RS10160 (WP_103907215.1, 333 aa)
- BirA2, Biotin-protein ligase (COG0340; EC 6.3.4.15): G6N79_RS02670 (WP_160003612.1, 243 aa)
Not found in this genome: CypX (COG2124), BioW (COG1424)
